Organism: Modestobacter roseus. Proteins placed by automatic annotation (unreviewed entries).

Member: phosphatidylglycerol--prolipoprotein diacylglyceryl transferase (EC 2.5.1.145). Genes: lgt (JD78_00944, A0A562INZ8)
  L-cysteinyl-[prolipoprotein] + a 1,2-diacyl-sn-glycero-3-phospho-(1'-sn-glycerol) = an S-1,2-diacyl-sn-glyceryl-L-cysteinyl-[prolipoprotein] + sn-glycerol 1-phosphate + H(+) [RHEA:56712]

Pathway: lipoprotein biosynthesis (diacylglyceryl transfer) (protein modification) in Modestobacter roseus.
